Organism: Dioscorea dumetorum
Source: MapMan bin assignment (PLAZA 5.0)

Genes assigned to this bin (1):
- DDU314G0474

MapMan bin: Chromatin organisation > DNA methylation > RNA-independent DNA methylation > BRAT1-BRP1 anti-silencing regulator complex > component BRP1
Identifier: 12.5.2.6.2
Parent bin: Chromatin organisation > DNA methylation > RNA-independent DNA methylation > BRAT1-BRP1 anti-silencing regulator complex
